Carbohydrate-active enzymes of one genome, by CAZy family (locus or protein name [GenBank protein]).
Glycoside Hydrolases (GH) in 46 proteins; GlycosylTransferases (GT) in 43 proteins; Carbohydrate Esterases (CE) in 4 proteins; Carbohydrate-Binding Modules (CBM) in 9 proteins

GH1 (3): BBP24_18775 [AOR22117.1]; BBP24_23015 [AOR21945.1]; BBP24_17730 [AOR22110.1]
GH2 (3): BBP24_11645 [AOR19856.1]; BBP24_19620 [AOR21307.1]; BBP24_05405 (LacZ) [AOR18715.1]
GH3 (2): BBP24_14645 [AOR20400.1]; BBP24_09425 [AOR19450.1]
GH4 (3): BBP24_01980 [AOR18097.1]; BBP24_12270 [AOR19973.1]; BBP24_22810 (fragment) [AOR21906.1]
GH8 (1): BBP24_21965 [AOR21745.1]
GH13 (4): BBP24_22210 [AOR21790.1]; BBP24_02825 [AOR18249.1]; BBP24_13475 [AOR20194.1]; BBP24_10430 [AOR19630.1]
GH23 (4): BBP24_17055 [AOR20850.1]; BBP24_03365 [AOR22001.1]; BBP24_09770 (EmtA) [AOR19514.1]; BBP24_19085 [AOR21210.1]
GH23+CBM50+CBM50 (1): BBP24_04470 [AOR18548.1]
GH24 (2): BBP24_07950 [AOR19177.1]; BBP24_04975 [AOR18637.1]
GH25 (1): BBP24_14485 [AOR20370.1]
GH31 (1): BBP24_22660 [AOR21878.1]
GH37 (2): BBP24_09790 [AOR19518.1]; BBP24_21900 [AOR21735.1]
GH38 (1): BBP24_07215 [AOR19047.1]
GH63 (1): BBP24_19640 [AOR21311.1]
GH65 (1): BBP24_10465 [AOR19637.1]
GH73 (2): BBP24_22205 [AOR21789.1]; BBP24_09295 [AOR19424.1]
GH77 (1): BBP24_21370 [AOR21633.1]
GH102 (1): BBP24_18240 [AOR21061.1]
GH103 (1): BBP24_17655 [AOR20950.1]
GH104 (1): BBP24_15945 [AOR20646.1]
GH186 (2): BBP24_09130 (MdoG) [AOR19392.1]; BBP24_10795 (MdoD) [AOR19700.1]
GHnc (4): BBP24_18460 (fragment) [AOR21099.1]; BBP24_23335 [AOR22181.1]; BBP24_23420 [AOR22197.1]; BBP24_09375 [AOR19440.1]
GT2 (10): BBP24_05485 [AOR18729.1]; BBP24_14140 [AOR20303.1]; BBP24_14265 [AOR20328.1]; BBP24_08980 [AOR19369.1]; BBP24_14285 [AOR20332.1]; BBP24_09135 [AOR22047.1]; BBP24_22455 [AOR21837.1]; BBP24_14170 [AOR20309.1]; BBP24_21975 (BcsA) [AOR21746.1]; BBP24_15285 [AOR20520.1]
GT2+GT25 (1): BBP24_04645 [AOR18576.1]
GT4 (5): BBP24_14180 [AOR20311.1]; BBP24_22520 [AOR21850.1]; BBP24_14210 [AOR20317.1]; BBP24_14240 [AOR20323.1]; BBP24_22535 [AOR21853.1]
GT5 (1): BBP24_21430 [AOR21645.1]
GT8 (2): BBP24_22515 [AOR21849.1]; BBP24_22510 [AOR21848.1]
GT9 (4): BBP24_22540 [AOR21854.1]; BBP24_22495 [AOR21845.1]; BBP24_22485 [AOR21843.1]; BBP24_22480 [AOR21842.1]
GT19 (1): BBP24_04320 [AOR18524.1]
GT20 (1): BBP24_13145 [AOR20136.1]
GT26 (1): BBP24_00260 [AOR17797.1]
GT28 (1): BBP24_03885 [AOR18440.1]
GT30 (1): BBP24_22545 [AOR21855.1]
GT35 (2): BBP24_21375 [AOR21634.1]; BBP24_21425 [AOR21644.1]
GT51 (4): BBP24_20310 [AOR21433.1]; BBP24_16860 [AOR20812.1]; BBP24_21265 [AOR21613.1]; BBP24_04160 [AOR18492.1]
GT56 (1): BBP24_00250 [AOR17795.1]
GT73 (1): BBP24_22500 [AOR21846.1]
GT83 (1): BBP24_15300 [AOR20523.1]
GT119 (2): BBP24_06740 [AOR18965.1]; BBP24_03880 [AOR18439.1]
GT120 (1): BBP24_00255 [AOR17796.1]
GT121 (1): BBP24_22490 [AOR21844.1]
GTnc (1): BBP24_14275 [AOR20330.1]
CE8 (1): BBP24_07445 [AOR19082.1]
CE9 (2): BBP24_19920 [AOR21362.1]; BBP24_06915 [AOR18992.1]
CE11 (1): BBP24_03915 [AOR18446.1]
CBM5+CBM5+CBM5+CBM5+CBM5+GH18 (1): BBP24_20970 [AOR21555.1]
CBM34+GH13 (1): BBP24_05675 [AOR18764.1]
CBM48+GH13 (2): BBP24_21445 [AOR21648.1]; BBP24_21440 [AOR21647.1]
CBM50 (4): BBP24_17870 (NlpD) [AOR20989.1]; BBP24_12955 [AOR20100.1]; BBP24_17475 [AOR20920.1]; BBP24_18590 [AOR21117.1]

The entry described above is Escherichia coli 210221272.